Phenylalanine, tyrosine and tryptophan biosynthesis - Desulfofundulus kuznetsovii
KEGG pathway dku00400
Organism: Desulfofundulus kuznetsovii (Prokaryotes > Bacteria > Clostridia > Desulfofundulus)
Derived from the reference map by orthology, which does not show that the pathway is active here.
Class: Metabolism > Amino acid metabolism

Shikimate pathway, phosphoenolpyruvate + erythrose-4P => chorismate (module M00022, complete in this genome)
1. Phosphoenolpyruvate + D-Erythrose 4-phosphate => 2-Dehydro-3-deoxy-D-arabino-heptonate 7-phosphate. Phosphoenolpyruvate + D-Erythrose 4-phosphate + H2O <=> 2-Dehydro-3-deoxy-D-arabino-heptonate 7-phosphate + Orthophosphate (R01826, EC 2.5.1.54). Catalysed by 3-deoxy-7-phosphoheptulonate synthase: Desku_1849, Desku_1850, Desku_2347.
2. 2-Dehydro-3-deoxy-D-arabino-heptonate 7-phosphate => 3-Dehydroquinate. 2-Dehydro-3-deoxy-D-arabino-heptonate 7-phosphate <=> 3-Dehydroquinate + Orthophosphate (R03083, EC 4.2.3.4). Catalysed by 3-dehydroquinate synthase: Desku_1989.
3. 3-Dehydroquinate <=> 3-Dehydroshikimate. 3-Dehydroquinate <=> 3-Dehydroshikimate + H2O (R03084, EC 4.2.1.10). Catalysed by 3-dehydroquinate dehydratase II: Desku_1966.
4. 3-Dehydroshikimate <=> Shikimate. Shikimate + NADP+ <=> 3-Dehydroshikimate + NADPH + H+ (R02413, EC 1.1.1.25). Catalysed by shikimate dehydrogenase: Desku_1992.
5. Shikimate => Shikimate 3-phosphate. ATP + Shikimate <=> ADP + Shikimate 3-phosphate (R02412, EC 2.7.1.71). Catalysed by shikimate kinase: Desku_1990.
6. Shikimate 3-phosphate <=> 5-O-(1-Carboxyvinyl)-3-phosphoshikimate. Phosphoenolpyruvate + Shikimate 3-phosphate <=> Orthophosphate + 5-O-(1-Carboxyvinyl)-3-phosphoshikimate (R03460, EC 2.5.1.19). Catalysed by 3-phosphoshikimate 1-carboxyvinyltransferase: Desku_1847.
7. 5-O-(1-Carboxyvinyl)-3-phosphoshikimate => Chorismate. 5-O-(1-Carboxyvinyl)-3-phosphoshikimate <=> Chorismate + Orthophosphate (R01714, EC 4.2.3.5). Catalysed by chorismate synthase: Desku_1991.

Tryptophan biosynthesis, chorismate => tryptophan (module M00023, complete in this genome)
1. Chorismate => Anthranilate. Chorismate + Ammonia <=> Anthranilate + Pyruvate + H2O (R00985, EC 4.1.3.27). Catalysed by anthranilate synthase component I: Desku_1857; anthranilate synthase component II: Desku_1856. Alternatively: Chorismate + L-Glutamine <=> Anthranilate + Pyruvate + L-Glutamate (R00986, EC 4.1.3.27). Catalysed by anthranilate synthase component I: Desku_1857; anthranilate synthase component II: Desku_1856.
2. Anthranilate <=> N-(5-Phospho-D-ribosyl)anthranilate. N-(5-Phospho-D-ribosyl)anthranilate + Diphosphate <=> Anthranilate + 5-Phospho-alpha-D-ribose 1-diphosphate (R01073, EC 2.4.2.18). Catalysed by anthranilate phosphoribosyltransferase: Desku_1855.
3. N-(5-Phospho-D-ribosyl)anthranilate <=> 1-(2-Carboxyphenylamino)-1-deoxy-D-ribulose 5-phosphate (R03509, EC 5.3.1.24). Catalysed by phosphoribosylanthranilate isomerase: Desku_1853.
4. 1-(2-Carboxyphenylamino)-1-deoxy-D-ribulose 5-phosphate <=> Indoleglycerol phosphate. 1-(2-Carboxyphenylamino)-1-deoxy-D-ribulose 5-phosphate <=> Indoleglycerol phosphate + CO2 + H2O (R03508, EC 4.1.1.48). Catalysed by indole-3-glycerol phosphate synthase: Desku_1854.
5. Indoleglycerol phosphate <=> L-Tryptophan. L-Serine + Indoleglycerol phosphate <=> L-Tryptophan + D-Glyceraldehyde 3-phosphate + H2O (R02722, EC 4.2.1.20). Catalysed by tryptophan synthase alpha chain: Desku_1851; tryptophan synthase beta chain: Desku_1852; tryptophan synthase beta chain: Desku_1873.

Phenylalanine biosynthesis, chorismate => phenylpyruvate => phenylalanine (module M00024, partly present)
1. Chorismate <=> Prephenate (R01715, EC 5.4.99.5). Catalysed by chorismate mutase: Desku_1858.
2. Prephenate => Phenylpyruvate. Prephenate <=> Phenylpyruvate + H2O + CO2 (R01373, EC 4.2.1.51). Catalysed by prephenate dehydratase: Desku_2346.
3. Phenylpyruvate <=> L-Phenylalanine. L-Phenylalanine + 2-Oxoglutarate <=> Phenylpyruvate + L-Glutamate (R00694, EC 2.6.1.1, 2.6.1.9). Catalysed by aspartate aminotransferase: Desku_1302; histidinol-phosphate aminotransferase: Desku_1692; aspartate aminotransferase: Desku_1268.

Tyrosine biosynthesis, chorismate => HPP => tyrosine (module M00025, partly present)
1. Chorismate <=> Prephenate. Reaction R01715 (Desku_1858), as in step 1 of module M00024.
2. Prephenate <=> 3-(4-Hydroxyphenyl)pyruvate. Prephenate + NAD+ <=> 3-(4-Hydroxyphenyl)pyruvate + CO2 + NADH + H+ (R01728, EC 1.3.1.12). Catalysed by prephenate dehydrogenase: Desku_1848.
3. 3-(4-Hydroxyphenyl)pyruvate <=> L-Tyrosine. L-Tyrosine + 2-Oxoglutarate <=> 3-(4-Hydroxyphenyl)pyruvate + L-Glutamate (R00734, EC 2.6.1.1, 2.6.1.9). Catalysed by aspartate aminotransferase: Desku_1302; histidinol-phosphate aminotransferase: Desku_1692; aspartate aminotransferase: Desku_1268.

Further reactions
L-Arogenate => L-Phenylalanine. L-Arogenate <=> L-Phenylalanine + H2O + CO2 (R00691, EC 4.2.1.51). Catalysed by prephenate dehydratase: Desku_2346.
Indoleglycerol phosphate <=> Indole. Indoleglycerol phosphate <=> Indole + D-Glyceraldehyde 3-phosphate (R02340, EC 4.2.1.20). Catalysed by tryptophan synthase alpha chain: Desku_1851; tryptophan synthase beta chain: Desku_1852; tryptophan synthase beta chain: Desku_1873.
Indole => L-Tryptophan. L-Serine + Indole <=> L-Tryptophan + H2O (R00674, EC 4.2.1.20). Catalysed by tryptophan synthase alpha chain: Desku_1851; tryptophan synthase beta chain: Desku_1852; tryptophan synthase beta chain: Desku_1873.

Modules complete in this genome
Shikimate pathway, phosphoenolpyruvate + erythrose-4P => chorismate (M00022)
Tryptophan biosynthesis, chorismate => tryptophan (M00023)
